Histidine metabolism - Bartonella apis
KEGG pathway bapi00340
Organism: Bartonella apis (Prokaryotes > Bacteria > Alphaproteobacteria > Bartonella)
Genes are placed on KEGG's reference pathway by orthology. The organism may not use every step.
Class: Metabolism > Amino acid metabolism

Histidine biosynthesis, PRPP => histidine (module M00026, partly present)
Step 1: 5-Phospho-alpha-D-ribose 1-diphosphate <=> 1-(5-Phospho-D-ribosyl)-ATP. 1-(5-Phospho-D-ribosyl)-ATP + Diphosphate <=> ATP + 5-Phospho-alpha-D-ribose 1-diphosphate (R01071, EC 2.4.2.17). Catalysed by ATP phosphoribosyltransferase: BBC0122_004840; ATP phosphoribosyltransferase regulatory subunit: BBC0122_004830.
Step 2: 1-(5-Phospho-D-ribosyl)-ATP => Phosphoribosyl-AMP. 1-(5-Phospho-D-ribosyl)-ATP + H2O <=> Phosphoribosyl-AMP + Diphosphate (R04035, EC 3.6.1.31). Catalysed by phosphoribosyl-ATP pyrophosphohydrolase: BBC0122_000950.
Step 3: Phosphoribosyl-AMP => 5-(5-Phospho-D-ribosylaminoformimino)-1-(5-phosphoribosyl)-imidazole-4-carboxamide. Phosphoribosyl-AMP + H2O <=> 5-(5-Phospho-D-ribosylaminoformimino)-1-(5-phosphoribosyl)-imidazole-4-carboxamide (R04037, EC 3.5.4.19). Catalysed by phosphoribosyl-AMP cyclohydrolase: BBC0122_012200.
Step 4: 5-(5-Phospho-D-ribosylaminoformimino)-1-(5-phosphoribosyl)-imidazole-4-carboxamide <=> N-(5'-Phospho-D-1'-ribulosylformimino)-5-amino-1-(5''-phospho-D-ribosyl)-4-imidazolecarboxamide (R04640, EC 5.3.1.16). Catalysed by phosphoribosylformimino-5-aminoimidazole carboxamide ribotide isomerase: BBC0122_000970.
Step 5: N-(5'-Phospho-D-1'-ribulosylformimino)-5-amino-1-(5''-phospho-D-ribosyl)-4-imidazolecarboxamide => D-erythro-1-(Imidazol-4-yl)glycerol 3-phosphate. N-(5'-Phospho-D-1'-ribulosylformimino)-5-amino-1-(5''-phospho-D-ribosyl)-4-imidazolecarboxamide + L-Glutamine <=> D-erythro-1-(Imidazol-4-yl)glycerol 3-phosphate + 1-(5'-Phosphoribosyl)-5-amino-4-imidazolecarboxamide + L-Glutamate (R04558, EC 4.3.2.10). Catalysed by imidazole glycerol-phosphate synthase subunit HisF: BBC0122_000960; imidazole glycerol-phosphate synthase subunit HisH: BBC0122_000980.
Step 6: D-erythro-1-(Imidazol-4-yl)glycerol 3-phosphate => 3-(Imidazol-4-yl)-2-oxopropyl phosphate. D-erythro-1-(Imidazol-4-yl)glycerol 3-phosphate <=> 3-(Imidazol-4-yl)-2-oxopropyl phosphate + H2O (R03457, EC 4.2.1.19). Catalysed by imidazoleglycerol-phosphate dehydratase: BBC0122_000990.
Step 7: 3-(Imidazol-4-yl)-2-oxopropyl phosphate <=> L-Histidinol phosphate. L-Histidinol phosphate + 2-Oxoglutarate <=> 3-(Imidazol-4-yl)-2-oxopropyl phosphate + L-Glutamate (R03243, EC 2.6.1.9). Catalysed by histidinol-phosphate aminotransferase: BBC0122_007890, BBC0122_024360.
Step 8: L-Histidinol phosphate => L-Histidinol. Reaction R03013. No gene is listed for this step.
Step 9: L-Histidinol => L-Histidinal. L-Histidinol + NAD+ <=> L-Histidinal + NADH + H+ (R03012, EC 1.1.1.23). Catalysed by histidinol dehydrogenase: BBC0122_022080.
Step 10: L-Histidinal => L-Histidine. L-Histidinal + H2O + NAD+ <=> L-Histidine + NADH + H+ (R01163, EC 1.1.1.23). Catalysed by histidinol dehydrogenase: BBC0122_022080.

Further reactions
L-Glutamate + L-Cysteine => gamma-L-Glutamyl-L-cysteine. ATP + L-Glutamate + L-Cysteine <=> ADP + Orthophosphate + gamma-L-Glutamyl-L-cysteine (R00894, EC 6.3.2.2). Catalysed by glutamate---cysteine ligase: BBC0122_021220.
Imidazole-4-acetaldehyde => Imidazole-4-acetate. Imidazole-4-acetaldehyde + NAD+ + H2O <=> Imidazole-4-acetate + NADH + H+ (R04065, EC 1.2.1.3). Catalysed by aldehyde dehydrogenase (NAD+): BBC0122_021570.
